DNA replication in Rhizobium oryziradicis

Class: Genetic information processing. Proteins placed by automatic annotation (unreviewed entries).

Member: ribonucleoside-diphosphate reductase (EC 1.17.4.1). Genes: BJF95_03710 (A0A1Q8ZW52), BJF95_03715 (A0A1Q8ZWD4)
  a 2'-deoxyribonucleoside 5'-diphosphate + [thioredoxin]-disulfide + H2O = a ribonucleoside 5'-diphosphate + [thioredoxin]-dithiol [RHEA:23252]
